Organism: Ahrensia marina. Proteins placed by automatic annotation (unreviewed entries).

Member: glycerol-3-phosphate dehydrogenase [NAD(P)(+)] (EC 1.1.1.94); glycerol-3-phosphate dehydrogenase (NAD(+)) (EC 1.1.1.8). Genes: gpsA (SU32_16205, A0A0N0E6I8)
  sn-glycerol 3-phosphate + NAD(+) = dihydroxyacetone phosphate + NADH + H(+) [RHEA:11092]
  sn-glycerol 3-phosphate + NADP(+) = dihydroxyacetone phosphate + NADPH + H(+) [RHEA:11096]

Pathway: glycerophospholipid metabolism (membrane lipid metabolism) in Ahrensia marina.
